Peptidoglycan recycling in Xenorhabdus cabanillasii

Class: Cell wall biogenesis. Proteins placed by automatic annotation (unreviewed entries).

Member: anhydro-N-acetylmuramic acid kinase (EC 2.7.1.170). Genes: anmK (BDD26_2841, A0A3D9UJ62)
  1,6-anhydro-N-acetyl-beta-muramate + ATP + H2O = N-acetyl-D-muramate 6-phosphate + ADP + H(+) [RHEA:24952]
Member: N-acetylmuramic acid 6-phosphate etherase (EC 4.2.1.126). Genes: murQ (BDD26_1483, A0A3D9UC63)
  N-acetyl-D-muramate 6-phosphate + H2O = N-acetyl-D-glucosamine 6-phosphate + (R)-lactate [RHEA:26410]
Member: UDP-N-acetylmuramate L-alanyl-gamma-D-glutamyl-meso-2,6-diaminoheptanedioate ligase (EC 6.3.2.45). Genes: mpl (BDD26_0374, A0A3D9U995)
  UDP-N-acetyl-alpha-D-muramate + L-alanyl-gamma-D-glutamyl-meso-2,6-diaminopimelate + ATP = UDP-N-acetyl-alpha-D-muramoyl-L-alanyl-gamma-D-glutamyl-meso-2,6-diaminopimelate + ADP + phosphate + H(+) [RHEA:29563]
Other members. Genes: nagZ (BDD26_2652, A0A3D9UIQ3)
